Organism: Trema andersonii. Proteins placed by automatic annotation (unreviewed entries).

Other members. Genes: PanWU01x14_097570 (A0A2P5D4J0)

Pathway: FAD biosynthesis (cofactor biosynthesis) in Trema andersonii.
